UMP biosynthesis via salvage pathway in Pseudochelatococcus contaminans

Class: Pyrimidine metabolism. Proteins placed by automatic annotation (unreviewed entries).

Sub-pathway: UMP from uracil
Step 1 of 1: uracil phosphoribosyltransferase (EC 2.4.2.9). Genes: upp (FHS81_000329, A0A7W5Z1S3)
  UMP + diphosphate = 5-phospho-alpha-D-ribose 1-diphosphate + uracil [RHEA:13017]
